MapMan bin: Protein modification > glycosylation > N-linked glycosylation > oligosaccharyl transferase (OST) complex > component STT3
Species: Musa acuminata
Database: MapMan bin assignment (PLAZA 5.0)
Identifier: 18.1.1.5.7
Parent bin: Protein modification > glycosylation > N-linked glycosylation > oligosaccharyl transferase (OST) complex

Genes assigned to this bin (2):
- Ma03_g00100
- Ma07_g26390
